Organism: Paraplanobispora siamensis. Proteins placed by automatic annotation (unreviewed entries).

Member: coproporphyrinogen III oxidase (coproporphyrin-forming) (EC 1.3.3.15). Genes: hemY (Psi01_13710, A0A8J3SDT1)
  coproporphyrinogen III + 3 O2 = coproporphyrin III + 3 H2O2 [RHEA:43436]
Member: coproporphyrin ferrochelatase (EC 4.99.1.9). Genes: hemH (Psi01_13090, A0A8J3WHJ9)
  Fe-coproporphyrin III + 2 H(+) = coproporphyrin III + Fe(2+) [RHEA:49572]

Pathway: protoheme biosynthesis (porphyrin-containing compound metabolism) in Paraplanobispora siamensis.
